Organism: Pyrus ussuriensis x Pyrus communis. Proteins placed by automatic annotation (unreviewed entries).

Other members. Genes: D8674_030811 (A0A5N5EZH6), D8674_024684 (A0A5N5H8Q5)

Pathway: polypeptide chain elongation (protein biosynthesis) in Pyrus ussuriensis x Pyrus communis.
